Target: Ifna16
Organism: Mus musculus (translated from human by orthology)
Identifier: Q1WWN2

Regulation collected from pathway and interaction resources:
Irf3 (Interferon regulatory factor 3) activates Ifna16 [HINT, KEGG; PMID 11303025, 14668346, 19349300]
Irf7 (Interferon regulatory factor 7) activates Ifna16 [HINT, Wang; PMID 14668346, 19349300]
Il2 (Interleukin-2) activates Ifna16 [HPRD, Wang; PMID 3262520]
Signalling regulators without a cited paper, each activates Ifna16: Adra1d, Cyrib, Fos, Ifnb1, Ifng, Ifnl2, Ifnl3, Il4, Jun, Lbr, Ltf, Mas1, Mx2, Myom2, Rela, Stat4, Ticam1, Tlr7, Tlr9 [Wang]; Nfkb1 [KEGG, Wang]
Signalling regulators without a cited paper, each inhibits Ifna16: Map2k1, Prdm1, Ptpn11, Socs1, Socs3 [Wang]
Signalling regulators without a cited paper, each acts on Ifna16: Rps6ka5, Rps6kb1 [PhosphoPoint]
Stat1 activates (majority of sources) or inhibits Ifna16 [CytReg, ExTRI, PAZAR, RegNetwork, TRED, TRRUST, DoRothEA confidence D; PMID 10406469, 10586107, 11244574, 11566724, 11591697, 11909852, 11972347, 12356687, 12748307, 1315834, 14978477, 15467722, 15664995, 15714000, 17050680, 17374731, 1756724, 17617740, 17689680, 18024894, 1833631, 18562017, 18616672, 18778729, 19135978, 19561067, 20526365, 20585034, 21659501, 22252317, 22479354, 22589541, 23598529, 7796811, 8034722, 8444884, 8454630, 8509377, 8683106, 8805641, 9325014]
Irf1 (Interferon regulatory factor 1) induces transcription of Ifna16 [CytReg, ExTRI, GEREDB, TFe, TRRUST, DoRothEA confidence A; PMID 10321737, 10358173, 10406469, 11473119, 12077266, 12466898, 1371248, 14581002, 15699120, 15722233, 1614874, 1712401, 17617740, 17785777, 19929594, 23542606, 23670564, 2475256, 27012395, 2911367, 7507207, 7559730, 7606736, 7687740, 7957048, 8004672, 8052267, 8062214, 8621447, 8805641, 9078371, 9315689, 9446577, 9625761, 9707562, 9786932, 9831185]
Irf3 (Interferon regulatory factor 3) induces transcription of Ifna16 [CytReg, ExTRI, KEGG, TRRUST, DoRothEA confidence A; PMID 10048763, 10692430, 10933732, 10938111, 11162841, 11303025, 11473119, 11846978, 11884139, 12242290, 12821121, 12829834, 15331713, 15741273, 16380379, 16641293, 17785777, 18539711, 18851954, 19193793, 19349300, 20047764, 20638368, 21795596, 22593165, 23028052, 24185615, 24278020, 24535579, 27012395, 8524823, 9446577, 9707562, 9786932, 9877175, 9891032]
Irf7 (Interferon regulatory factor 7) induces transcription of Ifna16 [CytReg, ExTRI, GEREDB, KEGG, NTNU.Curated, SIGNOR, TRRUST, DoRothEA confidence A; PMID 10692430, 10933732, 10938111, 11162841, 11303025, 11473119, 11884139, 12077266, 12138184, 12242290, 15265881, 15699120, 16014964, 16175599, 16251417, 16380379, 16612387, 17236232, 17702615, 17785777, 19349300, 19557165, 19798431, 21670437, 21940674, 24185615, 27012395, 9786932, 9877175]
Irf2 (Interferon regulatory factor 2) induces transcription of Ifna16 [CytReg, ExTRI; PMID 10321737, 10454342, 1712401, 17202361, 2475256, 7507207, 7559730, 7687740, 8004672, 8062214, 8805641, 9268360, 9625761]
Irf5 (Interferon regulatory factor 5) induces transcription of Ifna16 [CytReg, ExTRI, GOA, KEGG, TRRUST, DoRothEA confidence D; PMID 11303025, 12138184, 12600985, 15805103, 17301153, 18332133, 18824541, 20935208, 21133648]
Irf8 (Interferon regulatory factor 8) induces transcription of Ifna16 [CytReg, ExTRI; PMID 10590072, 17702615, 17785777, 18055870, 7678054]
Rela (Transcription factor p65) induces transcription of Ifna16 [ExTRI, KEGG, TRRUST, DoRothEA confidence A; PMID 15331713, 7957928, 8035474, 9446577]
Nfkb1 (Nuclear factor NF-kappa-B p105 subunit) induces transcription of Ifna16 [ExTRI, HOCOMOCO, KEGG, TRRUST, DoRothEA confidence C; PMID 15331713, 7957928, 8035474]
Brca1 (Breast cancer type 1 susceptibility protein homolog) induces transcription of Ifna16 [TRRUST; PMID 17374731]
Creb1 (Cyclic AMP-responsive element-binding protein 1) induces transcription of Ifna16 [ExTRI, NTNU.Curated; PMID 16380379]
Elf4 (ETS-related transcription factor Elf-4) induces transcription of Ifna16 [CytReg; PMID 24185615]
Hdac3 (Histone deacetylase 3) represses transcription of Ifna16 [TRRUST; PMID 22685561]
Mafb (Transcription factor MafB) induces transcription of Ifna16 [CytReg; PMID 20581830]
Myc (Myc proto-oncogene protein) represses transcription of Ifna16 [TRRUST, DoRothEA confidence D; PMID 16270532]
Pitx1 (Pituitary homeobox 1) inhibits (majority of sources) or activates Ifna16 [CytReg, ExTRI, TRRUST, DoRothEA confidence D; PMID 12242290]